Porphyrin metabolism - Rhizoctonia solani
KEGG pathway rsx00860
Organism: Rhizoctonia solani (Eukaryotes > Fungi > Basidiomycetes > Agaricomycetes)
The steps and any description are KEGG's general ones. This genome's genes are matched to them by orthology.
Only part of this genome's gene assignments is listed here.
Class: Metabolism > Metabolism of cofactors and vitamins

Porphyrins are a group of chemical compounds with the backbone ring structure consisting of four linked pyrrole units. Metal complexes of porphyrins, as well as those of corrinoids with the one-carbon shorter ring structure, play important biological roles. They include iron-containing heme, magnesium-containing chlorophyll, nickel-containing coenzyme F430 and cobalt-containing cobamide (such as vitamin B12 coenzyme) as shown in this map.

## Heme biosynthesis, plants and bacteria, glutamate => heme (module M00121, partly present)
1) L-Glutamate => L-Glutamyl-tRNA(Glu). tRNA(Glu) + L-Glutamate + ATP <=> L-Glutamyl-tRNA(Glu) + Diphosphate + AMP (R05578, EC 6.1.1.17). Catalysed by glutamyl-tRNA synthetase: RhiXN_01188, RhiXN_01960.
2) L-Glutamyl-tRNA(Glu) => (S)-4-Amino-5-oxopentanoate. Reaction R04109.
3) (S)-4-Amino-5-oxopentanoate => 5-Aminolevulinate. Reaction R02272.
4) 5-Aminolevulinate => Porphobilinogen. 2 5-Aminolevulinate <=> Porphobilinogen + 2 H2O (R00036, EC 4.2.1.24). Catalysed by porphobilinogen synthase: RhiXN_06188.
5) Porphobilinogen => Hydroxymethylbilane. Reaction R00084.
6) Hydroxymethylbilane => Uroporphyrinogen III. Reaction R03165.
7) Uroporphyrinogen III => Coproporphyrinogen III. Uroporphyrinogen III <=> Coproporphyrinogen III + 4 CO2 (R03197, EC 4.1.1.37). Catalysed by uroporphyrinogen decarboxylase: RhiXN_03750.
8) Coproporphyrinogen III => Protoporphyrinogen IX. Coproporphyrinogen III + Oxygen <=> Protoporphyrinogen IX + 2 CO2 + 2 H2O (R03220, EC 1.3.3.3). Catalysed by coproporphyrinogen III oxidase: RhiXN_10017.
9) Protoporphyrinogen IX => Protoporphyrin. Protoporphyrinogen IX + 3 Oxygen <=> Protoporphyrin + 3 Hydrogen peroxide (R03222, EC 1.3.3.4). Catalysed by protoporphyrinogen/coproporphyrinogen III oxidase: RhiXN_06184.
10) Protoporphyrin => Heme. Protoporphyrin + Fe2+ <=> Heme + 2 H+ (R00310, EC 4.98.1.1). Catalysed by protoporphyrin/coproporphyrin ferrochelatase: RhiXN_06611.

## Further reactions
Uroporphyrinogen III => Precorrin 2. 2 S-Adenosyl-L-methionine + Uroporphyrinogen III <=> 2 S-Adenosyl-L-homocysteine + Precorrin 2 (R03194, EC 2.1.1.107). Catalysed by uroporphyrin-III C-methyltransferase: RhiXN_09970.
Precorrin 2 => Sirohydrochlorin. Precorrin 2 + NAD+ <=> Sirohydrochlorin + NADH + H+ (R03947, EC 1.3.1.76). Catalysed by precorrin-2 dehydrogenase / sirohydrochlorin ferrochelatase: RhiXN_03076.
Coproporphyrinogen III => Coproporphyrin III. Coproporphyrinogen III + 3 Oxygen <=> Coproporphyrin III + 3 Hydrogen peroxide (R04178, EC 1.3.3.15). Catalysed by protoporphyrinogen/coproporphyrinogen III oxidase: RhiXN_06184.
Coproporphyrin III => Fe-coproporphyrin III. Fe-coproporphyrin III + 2 H+ <=> Coproporphyrin III + Fe2+ (R11329, EC 4.99.1.9). Catalysed by protoporphyrin/coproporphyrin ferrochelatase: RhiXN_06611.
Glycine => 5-Aminolevulinate. Succinyl-CoA + Glycine <=> 5-Aminolevulinate + CoA + CO2 (R00830, EC 2.3.1.37). Catalysed by 5-aminolevulinate synthase: RhiXN_00888.
Sirohydrochlorin => Siroheme. Siroheme + 2 H+ <=> Fe2+ + Sirohydrochlorin (R02864, EC 4.99.1.4). Catalysed by precorrin-2 dehydrogenase / sirohydrochlorin ferrochelatase: RhiXN_03076.
Uroporphyrinogen I => Coproporphyrinogen I. Uroporphyrinogen I <=> Coproporphyrinogen I + 4 CO2 (R04972, EC 4.1.1.37). Catalysed by uroporphyrinogen decarboxylase: RhiXN_03750.
Heme => Cytochrome c. Cytochrome c <=> Apocytochrome c + Heme (R02480, EC 4.4.1.17). Catalysed by cytochrome c heme-lyase: RhiXN_05149.
Heme => Heme O. Heme + H2O + trans,trans-Farnesyl diphosphate <=> Heme O + Diphosphate (R07411, EC 2.5.1.141). Catalysed by heme o synthase: RhiXN_03317.
Heme O => Heme A. Heme O + H2O + 2 Acceptor <=> Heme A + 2 Reduced acceptor (R07412, EC 1.17.99.9). Catalysed by heme a synthase: RhiXN_00598.
Heme => Biliverdin + Fe2+. Heme + 6 Reduced ferredoxin + 3 Oxygen + 6 H+ <=> Biliverdin + Fe2+ + CO + 6 Oxidized ferredoxin + 3 H2O (R11579, EC 1.14.15.20). Catalysed by heme oxygenase (biliverdin-producing, ferredoxin): RhiXN_09087, RhiXN_09094.
